Organism: Mus musculus (translated from human by orthology)

Regulation collected from pathway and interaction resources:
1. Akt1 (RAC-alpha serine/threonine-protein kinase) acts on [this gene product] [PhosphoSite, REACH; PMID 28648777, 29259101, 33531365]
2. Mtor (Serine/threonine-protein kinase mTOR) acts on [this gene product] [PhosphoSite, REACH, Sparser; PMID 33401748]
3. Nfe2l2 (Nuclear factor erythroid 2-related factor 2) induces transcription of [this gene product] [ExTRI, GEREDB, NTNU.Curated; PMID 12235164, 17113054, 25092871]
4. Ar (Androgen receptor) regulates transcription of [this gene product] [HTRIdb; PMID 20610535]
5. Atf4 (Cyclic AMP-dependent transcription factor ATF-4) induces transcription of [this gene product] [NTNU.Curated, ReMap, DoRothEA confidence D; PMID 23592778]
6. Foxp3 (Forkhead box protein P3) regulates transcription of [this gene product] [HTRIdb; PMID 20554955]
7. Jun (Transcription factor Jun) induces transcription of [this gene product] [ENCODE-proximal, NTNU.Curated; PMID 11213471]
8. Nfe2 induces transcription of [this gene product] [ExTRI, NTNU.Curated; PMID 17113054]
9. Nrf1 (Nuclear respiratory factor 1) represses transcription of [this gene product] [ExTRI, NTNU.Curated; PMID 25092871]
10. Pou2f1 represses transcription of [this gene product] [ExTRI, NTNU.Curated; PMID 23592778]
11. Tcf7l2 induces transcription of [this gene product] [NTNU.Curated; PMID 23592778]
12. Phosphorylation at Ser26 by Eef1a1 [PhosphoSite, REACH, SIGNOR, Sparser; PMID 33401748, 28648777]; Deptor [PhosphoSite, REACH, SIGNOR, Sparser; PMID 33401748, 28648777]; Rictor [PhosphoSite, REACH, SIGNOR, Sparser; PMID 33401748, 28648777]; Prr5 [PhosphoSite, REACH, SIGNOR, Sparser; PMID 33401748, 28648777]; Mlst8 [PhosphoSite, REACH, SIGNOR, Sparser; PMID 33401748, 28648777]; Mtor [PhosphoSite, REACH, SIGNOR, Sparser; PMID 33401748, 28648777]; Akt1 [PhosphoSite, REACH; PMID 28648777]
13. Binding partners, no direction known: Baat [HPRD, SPIKE; PMID 12763038, 16189514]; Slc3a2 [BioGRID, HINT, HPRD, HuRI, KEGG, SPIKE; PMID 34709416, 33016372, 34880232, 35352032, 11406111, 12235164, 16189514]; Tp53 [KEGG]

Target: Slc7a11
Identifier: Q9WTR6
Protein name: Cystine/glutamate transporter